Organism: Cytophaga hutchinsonii ATCC 33406. Proteins placed by automatic annotation (unreviewed entries).

Member: 3-deoxy-8-phosphooctulonate synthase (EC 2.5.1.55). Genes: kdsA (CHU_2589, A0A6N4STQ8)
  D-arabinose 5-phosphate + phosphoenolpyruvate + H2O = 3-deoxy-alpha-D-manno-2-octulosonate-8-phosphate + phosphate [RHEA:14053]

Pathway: lipopolysaccharide biosynthesis (bacterial outer membrane biogenesis) in Cytophaga hutchinsonii ATCC 33406.
